nitrate reduction II (assimilatory)

Organism: Chromochloris zofingiensis
Source: CzofingiensisCyc enzyme list, placed on PMN pathways by enzyme name (computationally predicted pathway/genome database)

Identifier: PWY-381
Synonyms: nitrate assimilation
Pathway class: Nitrate Reduction
Evidence in the reference record: computational

Summary (from the reference record of this pathway):
In plants, nitrate is an important source of nitrogen. Nitrate assimilation begins with the uptake of nitrate from the soil by the root. Root epidermal and cortical cells are the first to actively transport nitrate into their cytosols. Nitrate then crosses the endodermis of the root and is released into the xylem. After long distance transport up the xylem, nitrate is again actively transported into the cells of the leaf. Once in the cell, nitrate can be stored in the vacuole (due to toxicity) or reduced to nitrite by the enzyme nitrate reductase (NR). Nitrite is transported into the chloroplast, where it is reduced to ammonia by nitrite reductase (NiR). The final step of the pathway is the incorporation of ammonia into glutamine by glutamine synthetase.

Reactions in order:
1. H+ + nitrate + NADH => nitrite + H2O + NAD+ (EC 1.7.1.1; NITRATE-REDUCTASE-NADH-RXN)
   enzyme: nitrate reductase, encoded by Cz14g14210
2. nitrite + 6 reduced ferredoxin [iron-sulfur] cluster + 8 H+ => ammonium + 2 H2O + 6 oxidized ferredoxin [iron-sulfur] cluster (EC 1.7.7.1; FERREDOXIN--NITRITE-REDUCTASE-RXN)
   enzyme: ferredoxin--nitrite reductase, encoded by Cz12g08110
3. ammonium + L-glutamate + ATP => H+ + L-glutamine + ADP + phosphate (EC 6.3.1.2; GLUTAMINESYN-RXN)
   enzyme: glutamine synthetase, encoded by Cz14g20030, Cz01g04100, Cz12g28130, Cz11g09250

Genes (6): Cz14g14210, Cz12g08110, Cz14g20030, Cz01g04100, Cz12g28130, Cz11g09250
